Cellular respiration > oxidative phosphorylation > NADH dehydrogenase complex > module N (electron input) > component NQO3
Vanilla planifolia, MapMan bin assignment (PLAZA 5.0)

Identifier: 2.4.1.1.3
Parent bin: Cellular respiration > oxidative phosphorylation > NADH dehydrogenase complex > module N (electron input)

Genes assigned to this bin (1):
- HPP92_020298
